Organism: Paenacidovorax monticola. Proteins placed by automatic annotation (unreviewed entries).

Member: 4-hydroxybenzoate polyprenyltransferase (EC 2.5.1.39). Genes: ubiA (H9L24_12815, A0A7H0HBS6)
  all-trans-octaprenyl diphosphate + 4-hydroxybenzoate = 4-hydroxy-3-(all-trans-octaprenyl)benzoate + diphosphate [RHEA:27782]
Member: 2-methoxy-6-polyprenyl-1,4-benzoquinol methylase (EC 2.1.1.201); demethylmenaquinone methyltransferase (EC 2.1.1.163). Genes: ubiE (H9L24_20140, A0A7H0HF21)
  a 2-methoxy-6-(all-trans-polyprenyl)benzene-1,4-diol + S-adenosyl-L-methionine = a 5-methoxy-2-methyl-3-(all-trans-polyprenyl)benzene-1,4-diol + S-adenosyl-L-homocysteine + H(+) [RHEA:28286]
  a 2-demethylmenaquinol + S-adenosyl-L-methionine = a menaquinol + S-adenosyl-L-homocysteine + H(+) [RHEA:42640]
Member: 3-demethylubiquinol 3-O-methyltransferase (EC 2.1.1.64); 2-polyprenyl-6-hydroxyphenol methylase (EC 2.1.1.222). Genes: ubiG (H9L24_06850, A0A7H0HJ25)
  a 3-demethylubiquinol + S-adenosyl-L-methionine = a ubiquinol + S-adenosyl-L-homocysteine + H(+) [RHEA:44380]
  a 3-(all-trans-polyprenyl)benzene-1,2-diol + S-adenosyl-L-methionine = a 2-methoxy-6-(all-trans-polyprenyl)phenol + S-adenosyl-L-homocysteine + H(+) [RHEA:31411]
Member: 3-demethoxyubiquinol 3-hydroxylase (EC 1.14.99.60). Genes: coq7 (H9L24_19195, A0A7H0HEM5)
  a 5-methoxy-2-methyl-3-(all-trans-polyprenyl)benzene-1,4-diol + AH2 + O2 = a 3-demethylubiquinol + A + H2O [RHEA:50908]
Other members. Genes: ubiM (H9L24_15195, A0A7H0HCV5), ubiB (H9L24_20155, A0A7H0HF23)

Pathway: ubiquinone biosynthesis (cofactor biosynthesis) in Paenacidovorax monticola.
